2666100.4 (emmamglass/ProbioticsAndWomensHealth): Valine, leucine and isoleucine biosynthesis
Organism: Neisseria brasiliensis
17 reactions and 11 genes.
The model file names no subsystems; reactions are grouped by the subsystem or pathway that their identifiers have in BiGG, VMH, KEGG or MetaCyc, so a group may be only a fragment of its pathway.
Identifiers like nbl:GJV52_02240 are KEGG genes, often of other species, which seem to stand in for this genome's matching genes.

1. (R)-2,3-Dihydroxy-3-methylbutanoate:NADP+ oxidoreductase (rxn31783_c), EC 1.1.1.86
   NADP + 2,3-Dihydroxy-isovalerate <-> NADPH + H+ + 2-Oxo-3-hydroxyisovalerate  (cytosol)
   Genes: nbl:GJV52_02240

2. (S)-2-Acetolactate methylmutase (rxn32500_c), EC 1.1.1.86, 5.4.99.3
   (2S)-2-hydroxy-2-methyl-3-oxobutanoate <-> 2-Oxo-3-hydroxyisovalerate  (cytosol)
   Genes: nbl:GJV52_02240

3. (R)-2,3-Dihydroxy-3-methylpentanoate:NADP+ oxidoreductase (rxn31982_c), EC 1.1.1.86
   2,3-Dihydroxy-3-methylvalerate + NADP <-> NADPH + H+ + (R)-3-Hydroxy-3-methyl-2-oxopentanoate  (cytosol)
   Genes: nbl:GJV52_02240

4. (S)-2-Aceto-2-hydroxybutanoate:NADP+ oxidoreductase (isomerizing) (rxn32798_c), EC 1.1.1.86, 5.4.99.3
   2-Aceto-2-hydroxybutanoate <-> (R)-3-Hydroxy-3-methyl-2-oxopentanoate  (cytosol)
   Genes: nbl:GJV52_02240

5. (S)-2-acetolactate pyruvate-lyase (carboxylating) (rxn30334_c), EC 2.2.1.6, 4.1.3.18
   2 Pyruvate + H+ -> CO2 + (2S)-2-hydroxy-2-methyl-3-oxobutanoate  (cytosol)
   Genes: rub:GBA63_11955 or nbl:GJV52_02255 or nbl:GJV52_02250

6. (R)-2,3-Dihydroxy-3-methylbutanoate:NADP+ oxidoreductase (isomerizing) (rxn35351_c), EC 1.1.1.86
   (2S)-2-hydroxy-2-methyl-3-oxobutanoate + NADPH + H+ <-> (2R)-2,3-dihydroxy-3-methylbutanoate + NADP  (cytosol)
   Genes: nbl:GJV52_02240

7. (R)-2,3-Dihydroxy-3-methylbutanoate hydro-lyase (rxn35527_c), EC 4.2.1.9
   (2R)-2,3-dihydroxy-3-methylbutanoate -> H2O + 3-Methyl-2-oxobutanoate  (cytosol)
   Genes: nbl:GJV52_12175

8. Valine--Pyruvate Aminotransferase (rxn29946_c), EC 2.6.1.66
   L-Valine + Pyruvate <-> L-Alanine + 3-Methyl-2-oxobutanoate  (cytosol)
   Genes: lhk:LHK_02491 or nbl:GJV52_12915

9. 2-Isopropylmalate Synthase (rxn30151_c), EC 2.3.3.13, 4.1.3.12
   H2O + Acetyl-CoA + 3-Methyl-2-oxobutanoate -> CoA + H+ + 2-Isopropylmalate  (cytosol)
   Genes: nbl:GJV52_11220

10. Isopropylmalate Isomerase (rxn27543_c), EC 4.2.1.33
   2-Isopropylmalate <-> H2O + 2-Isopropylmaleate  (cytosol)
   Genes: nbl:GJV52_10120 or nbl:GJV52_10135

11. Isopropylmalate Isomerase (rxn33015_c), EC 4.2.1.33
   3-Isopropylmalate <-> 2-Isopropylmaleate + H2O  (cytosol)
   Genes: nbl:GJV52_10120 or nbl:GJV52_10135

12. (R)-2-Methylmalate Hydro-Lyase (rxn32196_c), EC 4.2.1.35
   D-Citramalate <-> H2O + Citraconate  (cytosol)
   Genes: nbl:GJV52_10120 or nbl:GJV52_10135

13. 2-methylmaleate hydratase (rxn33387_c)
   Citraconate + H2O <-> D-erythro-3-Methylmalate  (cytosol)
   Genes: nbl:GJV52_10120 or nbl:GJV52_10135

14. (2R,3S)-3-methylmalate:NAD+ oxidoreductase (rxn32091_c), EC 1.1.1.85
   NAD + D-erythro-3-Methylmalate -> NADH + CO2 + 2-Oxobutyrate  (cytosol)
   Genes: nbl:GJV52_10100

15. Acetolactate Synthase (rxn27667_c), EC 2.2.1.6
   Pyruvate + H+ + 2-Oxobutyrate <-> CO2 + 2-Aceto-2-hydroxybutanoate  (cytosol)
   Genes: rub:GBA63_11955 or nbl:GJV52_02255 or nbl:GJV52_02250

16. (2R,3S)-3-isopropylmalate:NAD+ oxidoreductase (rxn37956_c), EC 1.1.1.85
   NAD + 3-Isopropylmalate <-> 2-isopropyl-3-oxosuccinate + NADH + H+  (cytosol)
   Genes: nbl:GJV52_10100

17. Dihydroxy-Acid Dehydratase (rxn27818_c), EC 4.2.1.9
   2,3-Dihydroxy-3-methylvalerate -> H2O + 3MOP  (cytosol)
   Genes: nbl:GJV52_12175

Genes: nbl:GJV52_02240, rub:GBA63_11955, nbl:GJV52_02255, nbl:GJV52_02250, lhk:LHK_02491, nbl:GJV52_12915, nbl:GJV52_10120, nbl:GJV52_10135, nbl:GJV52_11220, nbl:GJV52_10100, nbl:GJV52_12175